EMBL GEMs Sphingomonas pruni NBRC 15498: Sulfur metabolism
Organism: Sphingomonas pruni NBRC 15498
4 reactions and 2 genes.
The model file names no subsystems; reactions are grouped by the subsystem or pathway that their identifiers have in BiGG, VMH, KEGG or MetaCyc, so a group may be only a fragment of its pathway.

1. FMNH2 dependent monooxygenase
   Reduced FMN + O2 + Taurine → Aminoacetaldehyde + FMN + H+ + H2O + Sulfite  (cytosol)
   Genes: WP_066591432.1

2. Aminoacetaldehyde oxidation
   Aminoacetaldehyde + H2O + NAD+ → Glycine + 2 H+ + NADH  (cytosol)
   Genes: WP_066583833.1

3. Metanesulfonate reductase  NADPH2, EC 1.8.2.2
   3 H2O + 3 NADP+ + Methanethiol ⇌ 4 H+ + Methanesulfonate + 3 NADPH  (cytosol)

4. Sulfite reductase (menaquinol) periplasmic
   3 Menaquinol 8 [cytosol] + 2 H+ [periplasm] + Sulfite [periplasm] → 3 Menaquinone 8 [cytosol] + 3 H2O [periplasm] + Hydrogen sulfide [periplasm]